MapMan bin: Protein homeostasis > ubiquitin-proteasome system > ubiquitin-fold protein conjugation > SUMO conjugation (sumoylation) > ubiquitin-fold protein (SUMO)
Species: Tripterygium wilfordii
Database: MapMan bin assignment (PLAZA 5.0)
Identifier: 19.2.2.2.1
Parent bin: Protein homeostasis > ubiquitin-proteasome system > ubiquitin-fold protein conjugation > SUMO conjugation (sumoylation)

Genes assigned to this bin (10):
TWI75G0343 TWI38G0635 TWI18G0586 TWI18G0999 TWI75G0206 TWI75G0568 TWI18G0688 TWI39G1156 TWI36G0601 TWI39G0924
